# Nucleotide metabolism > purines > ribonucleotide (RN) anabolism > N-succinyl 5-aminoimidazole-4-carboxamide RN synthase

Organism: Chara braunii
Source: MapMan bin assignment (PLAZA 5.0)

Genes assigned to this bin (1):
- CBR_g27760

Identifier: 6.1.1.7
Parent bin: Nucleotide metabolism > purines > ribonucleotide (RN) anabolism
